EMBL GEMs Leptospira wolffii serovar Khorat str Khorat H2: Butanoate metabolism
Organism: Leptospira wolffii serovar Khorat str Khorat H2
4 reactions and 4 genes.
The model file names no subsystems; reactions are grouped by the subsystem or pathway that their identifiers have in BiGG, VMH, KEGG or MetaCyc, so a group may be only a fragment of its pathway.

1. R R  butanediol dehydrogenase, EC 1.1.1.4
   NAD+ + R R 2 3 Butanediol <-> H+ + NADH + R Acetoin  (cytosol)
   Genes: WP_016545773.1

2. Acetoin dehydrogenase, EC 1.1.1.303
   NAD+ + R Acetoin -> H+ + NADH + Diacetyl  (cytosol)
   Genes: WP_040508416.1

3. Acetoin dehydrogenase
   NADP+ + R Acetoin -> H+ + NADPH + Diacetyl  (cytosol)
   Genes: WP_040508416.1

4. HCO3 equilibration reaction, EC 4.2.1.1
   CO2 + H2O <-> H+ + Bicarbonate  (cytosol)
   Genes: WP_016544464.1 or WP_016547141.1 (can also be spontaneous)

Genes: WP_040508416.1, WP_016545773.1, WP_016544464.1, WP_016547141.1